# Streptomycin biosynthesis - Vibrio kanaloae
KEGG pathway vka00521
Organism: Vibrio kanaloae (Prokaryotes > Bacteria > other Gammaproteobacteria > Vibrio)
Derived from the reference map by orthology, which does not show that the pathway is active here.
Class: Metabolism > Biosynthesis of other secondary metabolites

dTDP-L-Rha biosynthesis, Glc-1P => dTDP-L-Rha (module M00793, complete in this genome):
Step 1: D-Glucose 1-phosphate => dTDP-glucose. dTTP + D-Glucose 1-phosphate <=> Diphosphate + dTDP-glucose (R02328, EC 2.7.7.24). Catalysed by glucose-1-phosphate thymidylyltransferase: rfbA (BTD91_05455).
Step 2: dTDP-glucose => dTDP-4-oxo-6-deoxy-D-glucose. dTDP-glucose <=> dTDP-4-oxo-6-deoxy-D-glucose + H2O (R06513, EC 4.2.1.46). Catalysed by dTDP-glucose 4,6-dehydratase: rfbB (BTD91_05460).
Step 3: dTDP-4-oxo-6-deoxy-D-glucose <=> dTDP-4-dehydro-beta-L-rhamnose (R06514, EC 5.1.3.13). Catalysed by dTDP-4-dehydrorhamnose 3,5-epimerase: rfbC (BTD91_05445).
Step 4: dTDP-4-dehydro-beta-L-rhamnose => dTDP-L-rhamnose. dTDP-L-rhamnose + NADP+ <=> dTDP-4-dehydro-beta-L-rhamnose + NADPH + H+ (R02777, EC 1.1.1.133). Catalysed by dTDP-4-dehydrorhamnose reductase: rfbD (BTD91_05450).

Further reactions:
* D-Glucose 1-phosphate <=> D-Glucose 6-phosphate (R08639, EC 5.4.2.2). Catalysed by phosphoglucomutase: pgm (BTD91_02245).
* 1D-myo-Inositol 3-phosphate => myo-Inositol. 1D-myo-Inositol 3-phosphate + H2O <=> myo-Inositol + Orthophosphate (R01187, EC 3.1.3.25). Catalysed by myo-inositol-1(or 4)-monophosphatase: suhB (BTD91_03370).

Modules complete in this genome:
* dTDP-L-Rha biosynthesis, Glc-1P => dTDP-L-Rha (M00793)
